MapMan bin: Vesicle trafficking > post-Golgi trafficking > vacuolar protein sorting
Species: Spirodela polyrhiza
Database: MapMan bin assignment (PLAZA 5.0)
Identifier: 22.3.3
Parent bin: Vesicle trafficking > post-Golgi trafficking
Child terms with annotated genes: Vesicle trafficking > post-Golgi trafficking > vacuolar protein sorting > lytic vacuole sorting receptor (VSR) (4); Vesicle trafficking > post-Golgi trafficking > vacuolar protein sorting > storage vacuole sorting receptor (RMR) (2); Vesicle trafficking > post-Golgi trafficking > vacuolar protein sorting > regulatory factor (COV1) (3)

Vesicle trafficking > post-Golgi trafficking > vacuolar protein sorting > lytic vacuole sorting receptor (VSR) (4):
- Spipo29G0013400
- Spipo3G0104800
- Spipo5G0043700
- Spipo6G0058500

Vesicle trafficking > post-Golgi trafficking > vacuolar protein sorting > storage vacuole sorting receptor (RMR) (2):
- Spipo1G0066400
- Spipo7G0042100

Vesicle trafficking > post-Golgi trafficking > vacuolar protein sorting > regulatory factor (COV1) (3):
Spipo13G0008500 Spipo14G0018800 Spipo26G0004400
